(R)- and (S)-3-hydroxybutanoate biosynthesis (engineered) in Corynebacterium pseudopelargi
Subsystem of Corynebacterium-Pseudopelargi (paromita98/RECONSTRUCTION-OF-GENOME-SCALE-METABOLIC-MODEL), a genome-scale metabolic model of Corynebacterium pseudopelargi. It holds 30 reactions and 1 gene.

reaction | equation | compartment | EC | gene rule | PMID
rxn00178_c0: Acetyl-CoA:acetyl-CoA C-acetyltransferase | 2 Acetyl-CoA <=> CoA + Acetoacetyl-CoA | cytosol | 2.3.1.16, 2.3.1.9 | - | -
rxn01451_c0: (S)-3-Hydroxybutanoyl-CoA:NAD+ oxidoreductase | NAD + (S)-3-Hydroxybutyryl-CoA <=> H+ + NADH + Acetoacetyl-CoA | cytosol | 1.1.1.35 | - | -
rxn01453_c0: (R)-3-Hydroxybutanoyl-CoA:NADP+ oxidoreductase | H+ + NADPH + Acetoacetyl-CoA => NADP + (R)-3-Hydroxybutanoyl-CoA | cytosol | 1.1.1.36 | NZ_CP033898_1_112892_113647 | -
rxn03861_c0: (S)-3-Hydroxybutanoyl-CoA:NADP+ oxidoreductase | 2 H+ + NADPH + Acetoacetyl-CoA => NADP + 3-Hydroxybutanoyl-CoA | cytosol | 1.1.1.36 | NZ_CP033898_1_112892_113647 | -
rxn11381_c0: 3_Hydroxybutyryl_CoA_reductase | NAD + M_3_Hydroxybutyryl_CoA <=> 2 H+ + NADH + Acetoacetyl-CoA | cytosol | 1.1.1.36 | NZ_CP033898_1_112892_113647 | -
rxn00874_c0: butanoyl-CoA:acetyl-CoA C-butanoyltransferase | Acetyl-CoA + Butyryl-CoA <=> CoA + 3-Oxohexanoyl-CoA | cytosol | 2.3.1.16, 2.3.1.9 | - | -
rxn03249_c0: (S)-Hydroxyhexanoyl-CoA:NAD+ oxidoreductase | NAD + (S)-Hydroxyhexanoyl-CoA <=> H+ + NADH + 3-Oxohexanoyl-CoA | cytosol | 1.1.1.35 | - | -
rxn12770_c0: (3R)-3-Hydroxyacyl-CoA:NADP+ oxidoreductase | H+ + NADPH + 3-Oxohexanoyl-CoA <=> NADP + (R)-Hydroxyhexanoyl-CoA | cytosol | 1.1.1.36 | NZ_CP033898_1_112892_113647 | -
rxn03239_c0: (S)-3-Hydroxyhexadecanoyl-CoA:NAD+ oxidoreductase | NAD + (S)-3-Hydroxyhexadecanoyl-CoA <=> H+ + NADH + 3-Oxopalmitoyl-CoA | cytosol | 1.1.1.35 | - | -
rxn03242_c0: (S)-3-Hydroxydodecanoyl-CoA:NAD+ oxidoreductase | NAD + (S)-3-Hydroxydodecanoyl-CoA <=> H+ + NADH + 3-Oxododecanoyl-CoA | cytosol | 1.1.1.35 | - | -
rxn12768_c0: (R)-Hydroxyacyl-CoA:NADP oxidoreductase | H+ + NADPH + 3-Oxododecanoyl-CoA <=> NADP + (R)-3-Hydroxydodecanoyl-CoA | cytosol | 1.1.1.36 | NZ_CP033898_1_112892_113647 | -
rxn03244_c0: (S)-Hydroxydecanoyl-CoA:NAD+ oxidoreductase | NAD + (S)-Hydroxydecanoyl-CoA <=> H+ + NADH + 3-Oxodecanoyl-CoA | cytosol | 1.1.1.35 | - | -
rxn12767_c0: (3R)-3-Hydroxyacyl-CoA:NADP+ oxidoreductase | H+ + NADPH + 3-Oxodecanoyl-CoA <=> NADP + (R)-Hydroxydecanoyl-CoA | cytosol | 1.1.1.36 | NZ_CP033898_1_112892_113647 | -
rxn03246_c0: (S)-Hydroxyoctanoyl-CoA:NAD+ oxidoreductase | NAD + (S)-Hydroxyoctanoyl-CoA <=> H+ + NADH + 3-Oxooctanoyl-CoA | cytosol | 1.1.1.35 | - | -
rxn12771_c0: (3R)-3-Hydroxyacyl-CoA:NADP+ oxidoreductase | H+ + NADPH + 3-Oxooctanoyl-CoA <=> NADP + (R)-Hydroxyoctanoyl-CoA | cytosol | 1.1.1.36 | NZ_CP033898_1_112892_113647 | -
rxn03287_c0: 3alpha,7alpha,24-trihydroxy-5beta-cholestanoyl-CoA:NAD+ oxidoreductase | NAD + 3alpha,7alpha,24-Trihydroxy-5beta-cholestanoyl-CoA <=> H+ + NADH + 3alpha,7alpha-Dihydroxy-5beta-24-oxocholestanoyl-CoA | cytosol | 1.1.1.35 | - | -
rxn03289_c0: 3alpha,7alpha,12alpha,24-tetrahydroxy-5beta-cholestanoyl-CoA:NAD+ oxidoreductase | NAD + 3alpha,7alpha,12alpha,24-Tetrahydroxy-5beta-cholestanoyl-CoA <=> H+ + NADH + 3alpha,7alpha,12alpha-Trihydroxy-5beta-24-oxocholestanoyl-CoA | cytosol | 1.1.1.35 | - | -
rxn15495_c0: 3alpha,7alpha,12alpha,24-tetrahydroxy-5beta-cholestanoyl-CoA:NAD+ oxidoreductase | NAD + (24R,25R)-3alpha,7alpha,12alpha,24-Tetrahydroxy-5beta-cholestan-26- oyl-CoA <=> H+ + NADH + 3alpha,7alpha,12alpha-Trihydroxy-5beta-24-oxocholestanoyl-CoA | cytosol | 1.1.1.35 | - | -
rxn03860_c0: (3S)-3-Hydroxyacyl-CoA:NAD+ oxidoreductase | NAD + (Hydroxymethylphenyl)succinyl-CoA <=> H+ + NADH + Benzoylsuccinyl-CoA | cytosol | 1.1.1.35 | - | -
rxn04750_c0: (S)-3-hydroxyacyl-CoA:NAD+ oxidoreductase | H+ + NADH + 3-Oxoadipyl-CoA => NAD + (3S)-3-Hydroxyadipyl-CoA | cytosol | 1.1.1.35 | - | -
rxn06037_c0: (3S)-3-Hydroxyacyl-CoA:NAD+ oxidoreductase | NAD + (S)-3-Hydroxyacyl-CoA <=> H+ + NADH + 3-Oxoacyl-CoA | cytosol | 1.1.1.35 | - | -
rxn06038_c0: (3R)-3-Hydroxyacyl-CoA:NADP+ oxidoreductase | NADP + (R)-3-Hydroxyacyl-CoA <=> H+ + NADPH + 3-Oxoacyl-CoA | cytosol | 1.1.1.36 | NZ_CP033898_1_112892_113647 | -
rxn06777_c0: (S)-3-Hydroxytetradecanoyl-CoA:NAD+ oxidoreductase | H+ + NADH + 3-Oxotetradecanoyl-CoA => NAD + (S)-3-Hydroxytetradecanoyl-CoA | cytosol | 1.1.1.35 | - | -
rxn07680_c0: rxn07680 | NAD + 3-Hydroxy-OPC8-CoA <=> H+ + NADH + 3-Oxo-OPC8-CoA | cytosol | 1.1.1.35 | - | -
rxn07684_c0: rxn07684 | NAD + 3-Hydroxy-OPC6-CoA <=> H+ + NADH + 3-Oxo-OPC6-CoA | cytosol | 1.1.1.35 | - | -
rxn07688_c0: rxn07688 | NAD + 3-Hydroxy-OPC4-CoA <=> H+ + NADH + 3-Oxo-OPC4-CoA | cytosol | 1.1.1.35 | - | -
rxn07883_c0: 3-hydroxy-5-methylhex-4-enoyl-CoA:NAD+ oxidoreductase | NAD + 3-Hydroxy-5-methylhex-4-enoyl-CoA <=> H+ + NADH + 5-Methyl-3-oxo-4-hexenoyl-CoA | cytosol | 1.1.1.35 | - | -
rxn08700_c0: 3-hydroxyacyl-CoA dehydrogenase (3-oxooctadecanoyl-CoA) | NAD + (S)-3-Hydroxyoctadecanoyl-CoA => H+ + NADH + 3-Oxostearoyl-CoA | cytosol | 1.1.1.35 | - | -
rxn12769_c0: (3R)-3-Hydroxyacyl-CoA:NADP+ oxidoreductase | H+ + NADPH + 3-Oxotetradecanoyl-CoA <=> NADP + (R)-3-hydroxytetradecanoyl-coa | cytosol | 1.1.1.36 | NZ_CP033898_1_112892_113647 | -
rxn15510_c0: 3-Hydroxy-2-methylpropanoate:NAD+ oxidoreductase | NAD + (2R)-3-hydroxy-2-methylpropanoate <=> H+ + NADH + (2S)-2-methyl-3-oxopropanoate | cytosol | 1.1.1.35 | - | -